Response to salinity

Organism: Oryza minuta
Source: Plant Reactome R-OMI-9638808

Inferred computationally, by protein orthology, from the curated rice pathway; names of forms and residue numbers follow that pathway's proteins.

Parent pathway: Responses to stimuli: abiotic stimuli and stresses
Contains the pathways:
- Abscisic acid (ABA) mediated signaling
- TF network involved in salinity response

Members (sub-pathways included) (23): MiLcomp115707_c0_seq1, MiLcomp123892_c0_seq1, MiLcomp125347_c0_seq1, MiLcomp125357_c0_seq1, MiLcomp125828_c0_seq2, MiLcomp135436_c0_seq1, MiLcomp136123_c0_seq1, MiLcomp136123_c0_seq2, MiLcomp136123_c0_seq3, MiLcomp138659_c0_seq1, MiLcomp138751_c0_seq1, MiLcomp139305_c0_seq1, MiLcomp139512_c0_seq1, MiLcomp139512_c0_seq2, MiLcomp139512_c0_seq3, MiLcomp139512_c0_seq4, MiLcomp139975_c2_seq1, MiLcomp140017_c0_seq1, MiLcomp140017_c0_seq2, MiLcomp141243_c0_seq1, MiLcomp141243_c0_seq2, MiLcomp141243_c0_seq3, MiLcomp141243_c0_seq5